Organism: Homo sapiens
Modification: phosphorylation
Evidence: text mining, prediction, high-throughput screens or automatic expansion of pathway diagrams; not curated as such by hand; the effect may be indirect

Proteins and sites reported downstream:
1. TNK2: Tyr284 [Sparser; PMID 23597703]; Tyr518 [Sparser; PMID 23597703]; Tyr859 [Sparser; PMID 23597703]

Upstream protein: TYR
Protein name: Tyrosinase